# Styrene degradation - Azoarcus olearius BH72
KEGG pathway azo00643
Organism: Azoarcus olearius BH72 (Prokaryotes > Bacteria > Betaproteobacteria > Azoarcus)
Genes are placed on KEGG's reference pathway by orthology. The organism may not use every step.
Class: Metabolism > Xenobiotics biodegradation and metabolism

## Reactions
* 4-Maleylacetoacetate <=> 4-Fumarylacetoacetate (R03181, EC 5.2.1.2). Catalysed by maleylacetoacetate isomerase: nagL2 (azo3676).
* 4-Fumarylacetoacetate => Fumarate + Acetoacetate. Acetoacetate + Fumarate <=> 4-Fumarylacetoacetate + H2O (R01364, EC 3.7.1.2). Catalysed by fumarylacetoacetate (FAA) hydrolase: azo3678.
* Acrylamide => Acrylic acid. Acrylic acid + Ammonia <=> Acrylamide + H2O (R05551, EC 3.5.1.4). Catalysed by amidase: amiD (azo1956), azo2357.
* 3-Vinylcatechol => 2-Hydroxy-6-oxoocta-2,4,7-trienoate. 3-Vinylcatechol + Oxygen <=> 2-Hydroxy-6-oxoocta-2,4,7-trienoate (R05404, EC 1.13.11.2). Catalysed by catechol 2,3-dioxygenase: lapB1 (azo1844), xylE (azo1858), lapB2 (azo2438).
* 2-Hydroxy-6-oxoocta-2,4,7-trienoate => Acrylic acid + 2-Hydroxy-2,4-pentadienoate. 2-Hydroxy-6-oxoocta-2,4,7-trienoate + H2O <=> 2-Hydroxy-2,4-pentadienoate + Acrylic acid (R05362, EC 3.7.1.9). Catalysed by 2-hydroxymuconate-semialdehyde hydrolase: xylF (azo1968).
* Phenylacetaldehyde => Phenylacetic acid. Phenylacetaldehyde + NAD+ + H2O <=> Phenylacetic acid + NADH + H+ (R02536, EC 1.2.1.39). Catalysed by phenylacetaldehyde dehydrogenase: thmS1 (azo2250), thmS2 (azo3021).
* 2-Phenylacetamide => Phenylacetic acid. 2-Phenylacetamide + H2O <=> Phenylacetic acid + Ammonia (R02540, EC 3.5.1.4). Catalysed by amidase: amiD, azo2357.
